A KEGG organism pathway
Organism: Rhinolophus hipposideros (lesser horseshoe bat) (Eukaryotes > Animals > Mammals > Chiroptera)
The steps and any description are KEGG's general ones. This genome's genes are matched to them by orthology.
Only part of this genome's gene assignments is listed here.

Interactions and regulation (reference wiring, genes placed by orthology):
* ICAM1 activates the complex of ITGAL + ITGB2.
* ICAM1 activates the complex of ITGB2 + ITGAL.
* The complex of ITGB2 + ITGAL activates PTK2B.
* PTK2B activates RAC2.
* SH3BP2 binds PLCG1/PLCG2.
* FYN activates FCER1G by phosphorylation.
* FCER1G activates SYK.
* FCER1G binds LOC308487471.
* SYK activates PIK3CA group (PIK3CA, PIK3CD, PIK3CB, PIK3R1, PIK3R2, LOC308500685) and SHC1 group (SHC1, SHC2, SHC3, SHC4).
* SHC1 group activates GRB2.
* GRB2 activates SOS2/SOS1.
* SOS2/SOS1 activates NRAS.
* NRAS activates RAF1/ARAF.
* RAF1/ARAF activates MAP2K2 by phosphorylation.
* MAP2K2 activates MAPK1/MAPK3 by phosphorylation.
* MAPK1/MAPK3 acts indirectly on TNF and IFNG.
* IFNG activates IFNGR1/IFNGR2 and IFNAR2/IFNGR1/IFNGR2.
* IFNGR1/IFNGR2 acts indirectly on FAS.
* IFNAR2/IFNGR1/IFNGR2 acts indirectly on TNFSF10.
* TNFSF10 activates LOC308508720.
* PIK3CA group activates RAC2.
* PPP3CA group (PPP3CA, PPP3CB, PPP3CC, PPP3R2, PPP3R1) activates NFATC1 by dephosphorylation.
* NFATC1 acts indirectly on TNF.
* IFNG group (IFNG, IFNB1, LOC308505091, LOC308505181) activates IFNAR2/IFNGR1/IFNGR2.
* FASLG activates FAS.
* LOC308497713 activates CASP3/LOC308497428 and BID.
* CD244 activates SH2D1A.
* SH2D1A activates FYN.
* FYN activates CD244 by phosphorylation.

Genes:
* PIK3CA (308489018): phosphatidylinositol-4,5-bisphosphate 3-kinase catalytic subunit alpha/beta/delta [K00922; EC 2.7.1.153]
* PIK3CD (308501275): phosphatidylinositol-4,5-bisphosphate 3-kinase catalytic subunit alpha/beta/delta [K00922; EC 2.7.1.153]
* PIK3CB (308507213): phosphatidylinositol-4,5-bisphosphate 3-kinase catalytic subunit alpha/beta/delta [K00922; EC 2.7.1.153]
* PLCG1 (308490903): phosphatidylinositol phospholipase C, gamma-1 [K01116; EC 3.1.4.11]
* LOC308497713 (308497713): granzyme B [K01353; EC 3.4.21.79]
* CASP3 (308496667): caspase 3 [K02187; EC 3.4.22.56]
* LOC308497428 (308497428): caspase 3 [K02187; EC 3.4.22.56]
* PIK3R1 (308499960): phosphoinositide-3-kinase regulatory subunit alpha/beta/delta [K02649]
* LOC308500685 (308500685): phosphoinositide-3-kinase regulatory subunit alpha/beta/delta [K02649]
* PIK3R2 (308509166): phosphoinositide-3-kinase regulatory subunit alpha/beta/delta [K02649]
* PRKCA (308488212): classical protein kinase C alpha type [K02677; EC 2.7.11.13]
* SOS2 (308498430): son of sevenless [K03099]
* SOS1 (308505887): son of sevenless [K03099]
* TNF (308492144): tumor necrosis factor superfamily, member 2 [K03156]
* PPP3CA (308496719): serine/threonine-protein phosphatase 2B catalytic subunit [K04348; EC 3.1.3.16]
* PPP3CB (308508435): serine/threonine-protein phosphatase 2B catalytic subunit [K04348; EC 3.1.3.16]
* PPP3CC (308508711): serine/threonine-protein phosphatase 2B catalytic subunit [K04348; EC 3.1.3.16]
* GRB2 (308489056): growth factor receptor-bound protein 2 [K04364]
* RAF1 (308507257): RAF proto-oncogene serine/threonine-protein kinase [K04366; EC 2.7.11.1]
* MAP2K2 (308508648): mitogen-activated protein kinase kinase 2 [K04369; EC 2.7.12.2]
* MAPK1 (308492400): mitogen-activated protein kinase 1/3 [K04371; EC 2.7.11.24]
* MAPK3 (308493891): mitogen-activated protein kinase 1/3 [K04371; EC 2.7.11.24]
* FASLG (308486988): tumor necrosis factor ligand superfamily member 6 [K04389]
* FAS (308508349): tumor necrosis factor receptor superfamily member 6 [K04390]
* NFATC1 (308509949): nuclear factor of activated T-cells, cytoplasmic 1 [K04446]
* IFNG (308502196): interferon gamma [K04687]
* TNFSF10 (308507143): tumor necrosis factor ligand superfamily member 10 [K04721]
* LOC308508720 (308508720): tumor necrosis factor receptor superfamily member 10A/B [K04722]
* BID (308501790): BH3 interacting domain death agonist [K04726]
* IFNAR2 (308489300): interferon receptor 2 [K05131]
* IFNGR1 (308495860): interferon gamma receptor 1 [K05132]
* IFNGR2 (308504966): interferon gamma receptor 2 [K05133]
* LOC308505091 (308505091): interferon alpha [K05414]
* LOC308505181 (308505181): interferon alpha [K05414]
* IFNB1 (308504986): interferon beta [K05415]
* FYN (308491180): tyrosine-protein kinase Fyn [K05703; EC 2.7.10.2]
* ITGAL (308493802): integrin alpha L [K05718]
* SYK (308504916): spleen tyrosine kinase [K05855; EC 2.7.10.2]
* PLCG2 (308489768): phosphatidylinositol phospholipase C, gamma-2 [K05859; EC 3.1.4.11]
* PTK2B (308508644): focal adhesion kinase 2 [K05871; EC 2.7.10.2]
* PPP3R2 (308504998): serine/threonine-protein phosphatase 2B regulatory subunit [K06268]
* PPP3R1 (308506317): serine/threonine-protein phosphatase 2B regulatory subunit [K06268]
* SHC1 (308487384): SHC-transforming protein 1 [K06279]
* LOC308487471 (308487471): low affinity immunoglobulin gamma Fc receptor III [K06463]
* ITGB2 (308488181): integrin beta 2 [K06464]
* ICAM1 (308509539): intercellular adhesion molecule 1 [K06490]
* CD244 (308487439): natural killer cell receptor 2B4 [K06582]
* PTPN11 (308492214): tyrosine-protein phosphatase non-receptor type 11 [K07293; EC 3.1.3.48]
* LOC308501149 (308501149): tyrosine-protein phosphatase non-receptor type 11 [K07293; EC 3.1.3.48]
* PRF1 (308508094): perforin 1 [K07818]
* NRAS (308487838): GTPase NRas [K07828]
* RAC2 (308502058): Ras-related C3 botulinum toxin substrate 2 [K07860]
* FCER1G (308487535): high affinity immunoglobulin epsilon receptor subunit gamma [K07983]
* SH3BP2 (308498023): SH3-domain binding protein 2 [K07984]
* SH2D1A (308494548): SH2 domain-containing protein 1A [K07990]
* ARAF (308494660): A-Raf proto-oncogene serine/threonine-protein kinase [K08845; EC 2.7.11.1]
* SHC2 (308508913): SHC-transforming protein 2 [K17447]
* SHC3 (308505358): SHC-transforming protein 3 [K17448]
* SHC4 (308498284): SHC-transforming protein 4 [K17449]
* PRKCB (308493456): classical protein kinase C beta type [K19662; EC 2.7.11.13]
* PRKCG (308490169): classical protein kinase C gamma type [K19663; EC 2.7.11.13]

The pathway described above: Natural killer cell mediated cytotoxicity - Rhinolophus hipposideros (lesser horseshoe bat)
KEGG pathway rhii04650
Class: Organismal Systems > Immune system

Natural killer (NK) cells are lymphocytes of the innate immune system that are involved in early defenses against both allogeneic (nonself) cells and autologous cells undergoing various forms of stress, such as infection with viruses, bacteria, or parasites or malignant transformation. Although NK cells do not express classical antigen receptors of the immunoglobulin gene family, such as the antibodies produced by B cells or the T cell receptor expressed by T cells, they are equipped with various receptors whose engagement allows them to discriminate between target and nontarget cells. Activating receptors bind ligands on the target cell surface and trigger NK cell activation and target cell lysis. However Inhibitory receptors recognize MHC class I molecules (HLA) and inhibit killing by NK cells by overruling the actions of the activating receptors. This inhibitory signal is lost when the target cells do not express MHC class I and perhaps also in cells infected with virus, which might inhibit MHC class I exprssion or alter its conformation. The mechanism of NK cell killing is the same as that used by the cytotoxic T cells generated in an adaptive immune response; cytotoxic granules are released onto the surface of the bound target cell, and the effector proteins they contain penetrate the cell membrane and induce programmed cell death.
